Glutamine biosynthesis in Actinobaculum 313

Genome GCF_003073475.1 (Actinomycetota); 3 of 6 orthologous groups present.

- GdhA, Glutamate dehydrogenase (COG0334; EC 1.4.1.2;EC 1.4.1.4): DDD63_RS10320 (WP_108716293.1, 446 aa)
  L-glutamate + NAD(+) + H2O = 2-oxoglutarate + NH4(+) + NADH + H(+); L-glutamate + NADP(+) + H2O = 2-oxoglutarate + NH4(+) + NADPH + H(+)
- GlnA, Glutamine synthetase (COG0174; EC 6.3.1.2): DDD63_RS02975 (WP_108716621.1, 497 aa), DDD63_RS07025 (WP_108715776.1, 474 aa), DDD63_RS07055 (WP_108715780.1, 444 aa)
  L-glutamate + NH4(+) + ATP = L-glutamine + ADP + phosphate + H(+)
- GltD, NADPH-dependent glutamate synthase small chain (COG0493; EC 1.4.1.13): DDD63_RS03475 (WP_108715202.1, 460 aa), DDD63_RS04790 (WP_108715410.1, 420 aa), DDD63_RS05670 (WP_108715555.1, 552 aa)
  2 L-glutamate + NADP(+) = L-glutamine + 2-oxoglutarate + NADPH + H(+)
Not found in this genome: GltB1 (COG0067), GltB2 (COG0069), GltB3 (COG0070)
